Phytohormone action > jasmonic acid > conjugation and degradation > jasmonoyl-amino acid synthetase (JAR1)
Zea mays, MapMan bin assignment (PLAZA 5.0)

Identifier: 11.7.3.2
Parent bin: Phytohormone action > jasmonic acid > conjugation and degradation

Genes assigned to this bin (3):
- LOC100193303 (uncharacterized LOC100193303)
- LOC100280367 (uncharacterized LOC100280367)
- LOC100384080 (Indole-3-acetic acid-amido synthetase GH3.6)
